Cholesterol biosynthesis II (via 24,25-dihydrolanosterol)

Organism: Cannabis sativa
Source: Plant Reactome R-CSC-1119286; GO: obsolete cholesterol biosynthetic process via 24,25-dihydrolanosterol (GO:0033488)

Inferred computationally, by protein orthology, from the curated rice pathway; names of forms and residue numbers follow that pathway's proteins.

Part of: Fatty acid and lipid metabolism

Steps, following the curated links (steps without a link are placed after those that make their inputs):

(1) 4,4-dimethyl-5alpha-cholesta-8-en-3-beta-ol+O2+NAD(P)H->4alpha-hydroxymethyl-4beta-methyl-5alpha-cholesta-8-en-3beta-ol+H2O+NAD(P)+
4,4-dimethyl-5alpha-cholesta-8-en-3-beta-ol + O2 + NAD(P)H → 4alpha-hydroxymethyl-4beta-methyl-5alpha-cholesta-8-en-3beta-ol + H2O + NAD(P)+
Takes place in: cytosol
Catalyst: LOC115719554, C-4 methylsterol oxidase activity (EC 1.14.18.9)
Where:
  NAD(P)H = any of NADH, NADPH
  NAD(P)+ = any of NAD+, NADP+
Next: step 2

(2) 4alpha-hydroxymethyl-4beta-methyl-5alpha-cholesta-8-en-3beta-ol+O2+NAD(P)H->4alpha-formyl-4beta-methyl-5alpha-cholesta-8-en-3beta-ol+H2O+NAD(P)+
4alpha-hydroxymethyl-4beta-methyl-5alpha-cholesta-8-en-3beta-ol + O2 + NAD(P)H → 4alpha-formyl-4beta-methyl-5alpha-cholesta-8-en-3beta-ol + H2O + NAD(P)+
Takes place in: cytosol
Catalyst: LOC115719554, C-4 methylsterol oxidase activity (EC 1.14.18.9)
Next: step 3

(3) 4alpha-formyl-4beta-methyl-5alpha-cholesta-8-en-3beta-ol+O2+NAD(P)H->4alpha-carboxy-4beta-methyl-5alpha-cholesta-8-en-3beta-ol+H2O+NAD(P)+
4alpha-formyl-4beta-methyl-5alpha-cholesta-8-en-3beta-ol + O2 + NAD(P)H → 4alpha-carboxy-4beta-methyl-5alpha-cholesta-8-en-3beta-ol + H2O + NAD(P)+
Takes place in: cytosol
Catalyst: LOC115719554, C-4 methylsterol oxidase activity (EC 1.14.18.9)

(4) 4alpha-methyl-cholesta-8-enol+O2+NAD(P)H->4alpha-hydroxymethyl-5alpha-cholesta-8-en-3beta-ol+H2O+NAD(P)+
4alpha-methyl-cholesta-8-enol + O2 + NAD(P)H → 4alpha-hydroxymethyl-5alpha-cholesta-8-en-3beta-ol + H2O + NAD(P)+
Takes place in: cytosol
Catalyst: LOC115719554, C-4 methylsterol oxidase activity (EC 1.14.18.9)
Next: step 5

(5) 4alpha-hydroxymethyl-5alpha-cholesta-8-en-3beta-ol+O2+NAD(P)H->4alpha-formyl-5alpha-cholesta-8-en-3beta-ol+H2O+NAD(P)+
4alpha-hydroxymethyl-5alpha-cholesta-8-en-3beta-ol + O2 + NAD(P)H → 4alpha-formyl-5alpha-cholesta-8-en-3beta-ol + H2O + NAD(P)+
Takes place in: cytosol
Catalyst: LOC115719554, C-4 methylsterol oxidase activity (EC 1.14.18.9)
Next: step 6

(6) 4alpha-formyl-5alpha-cholesta-8-en-3beta-ol+O2+NAD(P)H->4alpha-carboxy-5alpha-cholesta-8-en-3beta-ol+H2O+NAD(P)+
4alpha-formyl-5alpha-cholesta-8-en-3beta-ol + O2 + NAD(P)H → 4alpha-carboxy-5alpha-cholesta-8-en-3beta-ol + H2O + NAD(P)+
Takes place in: cytosol
Catalyst: LOC115719554, C-4 methylsterol oxidase activity (EC 1.14.18.9)

(7) zymostenol->lathosterol
ZSOL → lathosterol
Takes place in: cytosol
Catalyst: LOC115711461, cholestenol delta-isomerase activity (EC 5.3.3.5)
Where:
  ZSOL = zymosterol
  lathosterol = 5alpha-cholest-7-en-3beta-ol

Participating genes (2): LOC115711461, LOC115719554